RNA biosynthesis > RNA polymerase II-dependent transcription > transcription initiation > TFIIh basal transcription factor complex
Zea mays, MapMan bin assignment (PLAZA 5.0)

Identifier: 15.3.3.5
Parent bin: RNA biosynthesis > RNA polymerase II-dependent transcription > transcription initiation
Child terms with annotated genes: RNA biosynthesis > RNA polymerase II-dependent transcription > transcription initiation > TFIIh basal transcription factor complex > core module (7); RNA biosynthesis > RNA polymerase II-dependent transcription > transcription initiation > TFIIh basal transcription factor complex > CAK kinase module (5)

RNA biosynthesis > RNA polymerase II-dependent transcription > transcription initiation > TFIIh basal transcription factor complex > core module (7):
- LOC100192494 (RNA polymerase II transcription factor B subunit 4)
- LOC100193949 (uncharacterized LOC100193949)
- LOC100274342 (General transcription factor IIH subunit 2)
- LOC100285960 (DNA repair helicase UVH6)
- LOC103645755 (general transcription and DNA repair factor IIH subunit TFB2)
- LOC103651319 (uncharacterized LOC103651319)
- Zm00001eb267070

RNA biosynthesis > RNA polymerase II-dependent transcription > transcription initiation > TFIIh basal transcription factor complex > CAK kinase module (5):
LOC100272776, LOC100273893, LOC100283483, LOC100284506, LOC103638012
